A KEGG organism pathway
Organism: Ovis canadensis (bighorn sheep) (Eukaryotes > Animals > Mammals > Artiodactyla)
The steps and any description are KEGG's general ones. This genome's genes are matched to them by orthology.
Only part of this genome's gene assignments is listed here.

Interactions and regulation (reference wiring, genes placed by orthology)
* Key: -> activation, -| inhibition, => induced expression, =| repressed expression, --- binding, -+- dissociation, ..> indirect effect, -/- lost interaction, ... state change.
* TNF -> TNFRSF1A
* TNFRSF1A -> NFKB1/RELA (indirect effect)
* NFKB1/RELA => IL6
* IL6 -> IL6R
* IL6R => SOCS3 (indirect effect)
* SOCS3 -| IRS1
* IRS1 -> PIK3CD group (PIK3CD, PIK3CA, PIK3CB, PIK3R1, PIK3R2, PIK3R3)
* PIK3CD group -> AKT3/AKT2/AKT1 (indirect effect)
* AKT3/AKT2/AKT1 -| GSK3A/GSK3B (phosphorylation)
* LEP -> LEPR
* LEPR -> PRKAA1 group (PRKAA1, PRKAA2, PRKAB1, PRKAB2, PRKAG3, PRKAG1, PRKAG2) (indirect effect)
* D-Glucose -> MLX/MLXIP/MLXIPL
* MLX/MLXIP/MLXIPL => PKLR
* NR1H3 --- RXRA
* the complex of NR1H3 + RXRA => SREBF1
* ADIPOQ -> ADIPOR1/ADIPOR2
* ADIPOQ -> PPARA (indirect effect)
* ADIPOR1/ADIPOR2 -> PRKAA1 group (indirect effect)
* PPARA --- RXRA
* Fatty acid -> PPARA; CDC42; TNF; ERN1; EIF2AK3 (indirect effect)
* Fatty acid -> FASLG
* TNF -> MAPK8/MAPK9/MAPK10 (indirect effect)
* CDC42 -> MAP3K11
* MAP3K11 -> MAPK8/MAPK9/MAPK10 (indirect effect)
* MAPK8/MAPK9/MAPK10 -> FOS/JUN
* EIF2AK3 phosphorylates EIF2S1/138432526 [EIF2S1]
* EIF2S1/138432526 [EIF2S1] -> ATF4/138445340 [ATF4]
* ATF4/138445340 [ATF4] -> DDIT3
* ERN1 -> TRAF2; XBP1
* XBP1 => CEBPA
* TRAF2 -> MAP3K5; IKBKB
* MAP3K5 -> MAPK8/MAPK9/MAPK10
* IKBKB -> NFKB1/RELA
* NFKB1/RELA => IL1B; TNF
* FASLG -> FAS
* FAS -> CASP8 (indirect effect)
* CASP8 -> BID

Genes
* SDHC (138417174): succinate dehydrogenase (ubiquinone) cytochrome b560 subunit [K00236]
* CYTB (11030007): ubiquinol-cytochrome c reductase cytochrome b subunit [K00412]
* CYC1 (138445657): ubiquinol-cytochrome c reductase cytochrome c1 subunit [K00413]
* UQCRC2 (138429132): ubiquinol-cytochrome c reductase core subunit 2 [K00415]
* UQCRH (138440632): ubiquinol-cytochrome c reductase subunit 6 [K00416]
* 138442441: ubiquinol-cytochrome c reductase subunit 9 [K00419]
* UQCR10 (138929777): ubiquinol-cytochrome c reductase subunit 9 [K00419]
* PIK3CD (138416502): phosphatidylinositol-4,5-bisphosphate 3-kinase catalytic subunit alpha/beta/delta [K00922; EC 2.7.1.153]
* PIK3CA (138423491): phosphatidylinositol-4,5-bisphosphate 3-kinase catalytic subunit alpha/beta/delta [K00922; EC 2.7.1.153]
* PIK3CB (138425832): phosphatidylinositol-4,5-bisphosphate 3-kinase catalytic subunit alpha/beta/delta [K00922; EC 2.7.1.153]
* BAX (138419063): apoptosis regulator BAX [K02159]
* CASP3 (138431063): caspase 3 [K02187; EC 3.4.22.56]
* COX1 (11029998): cytochrome c oxidase subunit 1 [K02256; EC 7.1.1.9]
* COX3 (11030002): cytochrome c oxidase subunit 3 [K02262]
* COX4I1 (138419703): cytochrome c oxidase subunit 4 [K02263]
* COX5A (138423825): cytochrome c oxidase subunit 5a [K02264]
* 138433577: cytochrome c oxidase subunit 5b [K02265]
* COX5B (138437146): cytochrome c oxidase subunit 5b [K02265]
* COX6A1 (138422749): cytochrome c oxidase subunit 6a [K02266]
* COX6A2 (138428654): cytochrome c oxidase subunit 6a [K02266]
* COX6B1 (138418803): cytochrome c oxidase subunit 6b [K02267]
* COX6B2 (138419499): cytochrome c oxidase subunit 6b [K02267]
* COX7A1 (138418805): cytochrome c oxidase subunit 7a [K02270]
* COX7A2L (138437010): cytochrome c oxidase subunit 7a [K02270]
* COX7A2 (138444704): cytochrome c oxidase subunit 7a [K02270]
* 138432744: cytochrome c oxidase subunit 7b [K02271]
* COX7B2 (138442902): cytochrome c oxidase subunit 7b [K02271]
* COX7B (138931098): cytochrome c oxidase subunit 7b [K02271]
* 138422960: cytochrome c oxidase subunit 7c [K02272]
* COX7C (138440491): cytochrome c oxidase subunit 7c [K02272]
* COX8C (138423421): cytochrome c oxidase subunit 8 [K02273]
* 138426599: cytochrome c oxidase subunit 8 [K02273]
* COX8A (138929802): cytochrome c oxidase subunit 8 [K02273]
* 138929804: cytochrome c oxidase subunit 8 [K02273]
* NFKB1 (138442363): nuclear factor NF-kappa-B p105 subunit [K02580]
* PIK3R1 (138421834): phosphoinositide-3-kinase regulatory subunit alpha/beta/delta [K02649]
* PIK3R2 (138440105): phosphoinositide-3-kinase regulatory subunit alpha/beta/delta [K02649]
* PIK3R3 (138440360): phosphoinositide-3-kinase regulatory subunit alpha/beta/delta [K02649]
* GSK3B (138421119): glycogen synthase kinase 3 beta [K03083; EC 2.7.11.26]
* TNF (138425411): tumor necrosis factor superfamily, member 2 [K03156]
* TNFRSF1A (138437883): tumor necrosis factor receptor superfamily member 1A [K03158]
* TRAF2 (138435304): TNF receptor-associated factor 2 [K03173; EC 2.3.2.27]
* 138432526: translation initiation factor 2 subunit 1 [K03237]
* EIF2S1 (138443828): translation initiation factor 2 subunit 1 [K03237]
* NDUFS1 (138434145): NADH dehydrogenase (ubiquinone) Fe-S protein 1 [K03934; EC 7.1.1.2]
* NDUFS4 (138422015): NADH dehydrogenase (ubiquinone) Fe-S protein 4 [K03937]
* NDUFS5 (138438875): NADH dehydrogenase (ubiquinone) Fe-S protein 5 [K03938]
* NDUFS8 (138426768): NADH dehydrogenase (ubiquinone) Fe-S protein 8 [K03941; EC 7.1.1.2]
* NDUFV1 (138426547): NADH dehydrogenase (ubiquinone) flavoprotein 1 [K03942; EC 7.1.1.2]
* NDUFV2 (138428212): NADH dehydrogenase (ubiquinone) flavoprotein 2 [K03943; EC 7.1.1.2]
* NDUFA2 (138441379): NADH dehydrogenase (ubiquinone) 1 alpha subcomplex subunit 2 [K03946]
* 138418706: NADH dehydrogenase (ubiquinone) 1 alpha subcomplex subunit 5 [K03949]
* NDUFA5 (138438900): NADH dehydrogenase (ubiquinone) 1 alpha subcomplex subunit 5 [K03949]
* NDUFA8 (138436647): NADH dehydrogenase (ubiquinone) 1 alpha subcomplex subunit 8 [K03952]
* NDUFA9 (138436024): NADH dehydrogenase (ubiquinone) 1 alpha subcomplex subunit 9 [K03953]
* NDUFAB1 (138429156): NADH dehydrogenase (ubiquinone) 1 alpha/beta subcomplex 1, acyl-carrier protein [K03955]
* NDUFB2 (138439566): NADH dehydrogenase (ubiquinone) 1 beta subcomplex subunit 2 [K03958]
* NDUFB3 (138434110): NADH dehydrogenase (ubiquinone) 1 beta subcomplex subunit 3 [K03959]
* NDUFB5 (138435279): NADH dehydrogenase (ubiquinone) 1 beta subcomplex subunit 5 [K03961]
* NDUFB8 (138427496): NADH dehydrogenase (ubiquinone) 1 beta subcomplex subunit 8 [K03964]
* NDUFB10 (138429241): NADH dehydrogenase (ubiquinone) 1 beta subcomplex subunit 10 [K03966]
* 138421874: NADH dehydrogenase (ubiquinone) 1 subunit C1 [K03967]
* ATF4 (138437921): cyclic AMP-dependent transcription factor ATF-4 [K04374]
* 138445340: cyclic AMP-dependent transcription factor ATF-4 [K04374]
* FOS (138443198): proto-oncogene protein c-fos [K04379]
* FASLG (138416478): tumor necrosis factor ligand superfamily member 6 [K04389]
* FAS (138427847): tumor necrosis factor receptor superfamily member 6 [K04390]
* CDC42 (138434430): cell division control protein 42 [K04393]
* CASP7 (138427710): caspase 7 [K04397; EC 3.4.22.60]
* CASP8 (138434119): caspase 8 [K04398; EC 3.4.22.61]
* MAP3K11 (138427042): mitogen-activated protein kinase kinase kinase 11 [K04419; EC 2.7.11.25]
* MAP3K5 (138444875): mitogen-activated protein kinase kinase kinase 5 [K04426; EC 2.7.11.25]
* MAPK8 (138430308): mitogen-activated protein kinase 8/9/10 (c-Jun N-terminal kinase) [K04440; EC 2.7.11.24]
* MAPK9 (138440071): mitogen-activated protein kinase 8/9/10 (c-Jun N-terminal kinase) [K04440; EC 2.7.11.24]
* MAPK10 (138442181): mitogen-activated protein kinase 8/9/10 (c-Jun N-terminal kinase) [K04440; EC 2.7.11.24]
* MAPK13 (138425840): p38 MAP kinase [K04441; EC 2.7.11.24]
* MAPK11 (138436199): p38 MAP kinase [K04441; EC 2.7.11.24]
* MAPK12 (138436200): p38 MAP kinase [K04441; EC 2.7.11.24]
* JUN (138441758): transcription factor AP-1 [K04448]
* DDIT3 (138437490): DNA damage-inducible transcript 3 [K04452]
* AKT3 (138416431): RAC serine/threonine-protein kinase [K04456; EC 2.7.11.1]
* AKT2 (138418135): RAC serine/threonine-protein kinase [K04456; EC 2.7.11.1]
* AKT1 (138423522): RAC serine/threonine-protein kinase [K04456; EC 2.7.11.1]
* IL1B (138435556): interleukin 1 beta [K04519]
* INS (138426841): insulin [K04526]
* SOCS3 (138415360): suppressor of cytokine signaling 3 [K04696]
* BID (138437904): BH3 interacting domain death agonist [K04726]
* RELA (138427043): transcription factor p65 [K04735]
* IL6R (138415215): interleukin 6 receptor [K05055]
* LEPR (138442479): leptin receptor [K05062]
* IL6 (138439207): interleukin 6 [K05405]
* LEP (138439731): leptin [K05424]
* SREBF1 (138415022): sterol regulatory element-binding transcription factor 1 [K07197]
* PRKAA1 (138421592): 5'-AMP-activated protein kinase, catalytic alpha subunit [K07198; EC 2.7.11.31]
* PRKAA2 (138441557): 5'-AMP-activated protein kinase, catalytic alpha subunit [K07198; EC 2.7.11.31]
* PRKAB1 (138422667): 5'-AMP-activated protein kinase, regulatory beta subunit [K07199]
* PRKAB2 (138447079): 5'-AMP-activated protein kinase, regulatory beta subunit [K07199]
* PRKAG3 (138432886): 5'-AMP-activated protein kinase, regulatory gamma subunit [K07200]
* PRKAG1 (138437348): 5'-AMP-activated protein kinase, regulatory gamma subunit [K07200]
* PRKAG2 (138439653): 5'-AMP-activated protein kinase, regulatory gamma subunit [K07200]
* IKBKB (138430744): inhibitor of nuclear factor kappa-B kinase subunit beta [K07209; EC 2.7.11.10]
* PPARA (138437978): peroxisome proliferator-activated receptor alpha [K07294]
* ADIPOQ (138422799): adiponectin [K07296]
* ADIPOR1 (138416204): adiponectin receptor [K07297]
* ADIPOR2 (138437896): adiponectin receptor [K07297]
* CYP2E1 (138427743): cytochrome P450 family 2 subfamily E1 [K07415; EC 1.14.14.-]
* RXRA (138435331): retinoid X receptor alpha [K08524]
* PPARG (138424303): peroxisome proliferator-activated receptor gamma [K08530]
* NR1H3 (138420703): liver X receptor alpha [K08536]
* GSK3A (138418915): glycogen synthase kinase 3 alpha [K08822; EC 2.7.11.26]
* ERN1 (138414397): serine/threonine-protein kinase/endoribonuclease IRE1 [K08852; EC 2.7.11.1, 3.1.26.-]
* EIF2AK3 (138435550): eukaryotic translation initiation factor 2-alpha kinase 3 [K08860; EC 2.7.11.1]
* XBP1 (138422378): X box-binding protein 1 [K09027]
* CEBPA (138418105): CCAAT/enhancer binding protein (C/EBP), alpha [K09055]
* MLX (138414332): MAX-like protein X [K09113]
* MLXIP (138422614): MAX-like protein X [K09113]
* MLXIPL (138429470): MAX-like protein X [K09113]
* CXCL8 (138442165): interleukin 8 [K10030]
* 138424825: NADH dehydrogenase (ubiquinone) 1 beta subcomplex subunit 11 [K11351]
* NDUFB11 (138930292): NADH dehydrogenase (ubiquinone) 1 beta subcomplex subunit 11 [K11351]
* NDUFA12 (138437264): NADH dehydrogenase (ubiquinone) 1 alpha subcomplex subunit 12 [K11352]
* NDUFA13 (138440079): NADH dehydrogenase (ubiquinone) 1 alpha subcomplex subunit 13 [K11353]
* PKLR (138433509): pyruvate kinase isozymes R/L [K12406; EC 2.7.1.40]
* TGFB1 (138418887): transforming growth factor beta-1 [K13375]
* IRS1 (138434221): insulin receptor substrate 1 [K16172]

This pathway is Non-alcoholic fatty liver disease - Ovis canadensis (bighorn sheep).
KEGG pathway ocan04932
Class: Human Diseases > Endocrine and metabolic disease
